# Ca3
Organism: Rattus norvegicus (translated from human by orthology)
Evidence: text mining, prediction, high-throughput screens or automatic expansion of pathway diagrams; not curated as such by hand
Identifier: P14141
Protein name: Carbonic anhydrase 3

Text-mined or predicted regulation:
1. A6HB98 represses transcription of Ca3 [ExTRI, GEREDB; PMID 15930751]
2. Mecom represses transcription of Ca3 [ExTRI, GEREDB; PMID 20015077]
3. Transcription factors without a cited paper, each regulates transcription of Ca3: A0A8I5ZMQ8, Esr1, Foxa1 [PAZAR, DoRothEA confidence D]; Eomes, Lef1 [ReMap, DoRothEA confidence D]